EMBL GEMs Modestobacter caceresii KNN 45 2b: Membrane Lipid Metabolism
Organism: Modestobacter caceresii KNN 45 2b
51 reactions and 34 genes.
The model file names no subsystems; reactions are grouped by the subsystem or pathway that their identifiers have in BiGG, VMH, KEGG or MetaCyc, so a group may be only a fragment of its pathway.

1. Acyl-CoA dehydrogenase (butanoyl-CoA), EC 1.3.99.3
   Butanoyl-CoA + FAD <=> Crotonoyl-CoA + FADH2  (cytosol)
   Genes: WP_036333600.1 or WP_036333867.1 or WP_036335773.1 or WP_036335774.1 or WP_036337584.1 or WP_052091142.1

2. 3-hydroxyacyl-CoA dehydratase (3-hydroxybutanoyl-CoA), EC 4.2.1.55
   (S)-3-Hydroxybutanoyl-CoA <=> Crotonoyl-CoA + H2O  (cytosol)
   Genes: WP_036333521.1 or WP_036333673.1 or WP_036336344.1 or WP_036340071.1 or WP_081975521.1 or WP_081975552.1

3. Acyl-CoA dehydrogenase (hexanoyl-CoA), EC 1.3.99.3
   FAD + Hexanoyl-CoA (n-C6:0CoA) <=> FADH2 + Trans-Hex-2-enoyl-CoA  (cytosol)
   Genes: WP_036333600.1 or WP_036333867.1 or WP_036335773.1 or WP_036335774.1 or WP_036337584.1 or WP_052091142.1

4. 3-hydroxyacyl-CoA dehydratase (3-hydroxyhexanoyl-CoA), EC 4.2.1.74
   (S)-3-Hydroxyhexanoyl-CoA <=> H2O + Trans-Hex-2-enoyl-CoA  (cytosol)
   Genes: WP_036333521.1 or WP_036333673.1 or WP_036336344.1 or WP_036338650.1 or WP_036340071.1 or WP_081975521.1 or WP_081975552.1

5. Acyl-CoA dehydrogenase (octanoyl-CoA), EC 1.3.99.3
   FAD + Octanoyl-CoA (n-C8:0CoA) <=> FADH2 + Trans-Oct-2-enoyl-CoA  (cytosol)
   Genes: WP_036333600.1 or WP_036333867.1 or WP_036335773.1 or WP_036335774.1 or WP_036337584.1 or WP_052091142.1

6. 3-hydroxyacyl-CoA dehydratase (3-hydroxyoctanoyl-CoA), EC 4.2.1.74
   (S)-3-Hydroxyoctanoyl-CoA <=> H2O + Trans-Oct-2-enoyl-CoA  (cytosol)
   Genes: WP_036333521.1 or WP_036333673.1 or WP_036336344.1 or WP_036338650.1 or WP_036340071.1 or WP_081975521.1 or WP_081975552.1

7. Acyl-CoA dehydrogenase (dodecanoyl-CoA), EC 1.3.99.3
   Dodecanoyl-CoA (n-C12:0CoA) + FAD => Trans-Dodec-2-enoyl-CoA + FADH2  (cytosol)
   Genes: WP_036333600.1 or WP_036333867.1 or WP_036335773.1 or WP_036335774.1 or WP_036337584.1 or WP_052091142.1

8. 3-hydroxyacyl-CoA dehydratase (3-hydroxydodecanoyl-CoA), EC 4.2.1.74
   (S)-3-Hydroxydodecanoyl-CoA <=> Trans-Dodec-2-enoyl-CoA + H2O  (cytosol)
   Genes: WP_036333521.1 or WP_036333673.1 or WP_036336344.1 or WP_036340071.1 or WP_081975521.1 or WP_081975552.1

9. Acyl-CoA dehydrogenase (tetradecanoyl-CoA), EC 1.3.99.3
   FAD + Tetradecanoyl-CoA (n-C14:0CoA) <=> FADH2 + Trans-Tetradec-2-enoyl-CoA  (cytosol)
   Genes: WP_036333600.1 or WP_036333867.1 or WP_036335773.1 or WP_036335774.1 or WP_036337584.1 or WP_052091142.1

10. 3-cis-2-trans-enoyl-CoA isomerase, EC 5.3.3.8
   Tetradecenoyl-CoA (n-C14:1CoA) <=> Trans-Tetradec-2-enoyl-CoA  (cytosol)
   Genes: WP_036333521.1 or WP_036333673.1 or WP_036336344.1 or WP_036340071.1 or WP_063124226.1 or WP_081975521.1

11. 3-hydroxyacyl-CoA dehydratase (3-hydroxytetradecanoyl-CoA), EC 4.2.1.74
   (S)-3-Hydroxytetradecanoyl-CoA <=> H2O + Trans-Tetradec-2-enoyl-CoA  (cytosol)
   Genes: WP_036333521.1 or WP_036333673.1 or WP_036336344.1 or WP_036338650.1 or WP_036340071.1 or WP_081975521.1 or WP_081975552.1

12. Acyl-CoA dehydrogenase (octadecanoyl-CoA)
   FAD + Stearoyl-CoA (n-C18:0CoA) <=> FADH2 + Trans-Octadec-2-enoyl-CoA  (cytosol)
   Genes: WP_036333600.1 or WP_036333867.1 or WP_036335773.1 or WP_036335774.1 or WP_036337584.1 or WP_052091142.1

13. 3-cis-2-trans-enoyl-CoA isomerase, EC 5.3.3.8
   Octadecenoyl-CoA (n-C18:1CoA) <=> Trans-Octadec-2-enoyl-CoA  (cytosol)
   Genes: WP_036333521.1 or WP_036333673.1 or WP_036336344.1 or WP_036340071.1 or WP_063124226.1 or WP_081975521.1

14. 3-hydroxyacyl-CoA dehydratase (3-hydroxyoctadecanoyl-CoA), EC 4.2.1.134
   (S)-3-Hydroxyoctadecanoyl-CoA <=> H2O + Trans-Octadec-2-enoyl-CoA  (cytosol)
   Genes: WP_036333521.1 or WP_036333673.1 or WP_036336344.1 or WP_036340071.1 or WP_081975521.1 or WP_081975552.1

15. 3-cis-2-trans-enoyl-CoA isomerase, EC 5.3.3.8
   Hexadecenoyl-CoA (n-C16:1CoA) <=> Trans-Hexadec-2-enoyl-CoA  (cytosol)
   Genes: WP_036333521.1 or WP_036333673.1 or WP_036336344.1 or WP_036340071.1 or WP_063124226.1 or WP_081975521.1

16. Acyl-CoA dehydrogenase (hexadecanoyl-CoA), EC 1.3.99.3
   FAD + Palmitoyl-CoA (n-C16:0CoA) <=> FADH2 + Trans-Hexadec-2-enoyl-CoA  (cytosol)
   Genes: WP_036333600.1 or WP_036333867.1 or WP_036335773.1 or WP_036335774.1 or WP_036337584.1 or WP_052091142.1

17. 3-hydroxyacyl-CoA dehydratase (3-hydroxyhexadecanoyl-CoA), EC 4.2.1.74
   (S)-3-Hydroxyhexadecanoyl-CoA <=> H2O + Trans-Hexadec-2-enoyl-CoA  (cytosol)
   Genes: WP_036333521.1 or WP_036333673.1 or WP_036336344.1 or WP_036338650.1 or WP_036340071.1 or WP_081975521.1 or WP_081975552.1

18. Acetyl-CoA C-acetyltransferase, EC 2.3.1.9
   2 Acetyl-CoA <=> Acetoacetyl-CoA + CoA  (cytosol)
   Genes: WP_036332494.1 or WP_036336180.1 or WP_036337066.1 or WP_036338815.1 or WP_036341067.1 or WP_052091598.1

19. 3-hydroxyacyl-CoA dehydrogenase (acetoacetyl-CoA), EC 1.1.1.35
   Acetoacetyl-CoA + H+ + NADH <=> (S)-3-Hydroxybutanoyl-CoA + NAD+  (cytosol)
   Genes: WP_036332531.1 or WP_036340126.1 or WP_081975552.1

20. 3-hydroxyacyl-CoA dehydrogenase (acetoacetyl-CoA), EC 1.1.1.35
   (S)-3-Hydroxybutanoyl-CoA + NAD+ => Acetoacetyl-CoA + H+ + NADH  (cytosol)
   Genes: WP_036333824.1 or WP_063124226.1 or WP_081975552.1

21. 3-ketoacyl-CoA thiolase, EC 2.3.1.9
   Acetoacetyl-CoA + CoA => 2 Acetyl-CoA  (cytosol)
   Genes: WP_036336180.1 or WP_036338815.1 or WP_036341067.1

22. Acetyl-CoA C-acyltransferase (butanoyl-CoA) (r), EC 2.3.1.9
   Acetyl-CoA + Butanoyl-CoA <=> 3-Oxohexanoyl-CoA + CoA  (cytosol)
   Genes: WP_036332494.1 or WP_036336180.1 or WP_036338815.1 or WP_036341067.1

23. 3-hydroxyacyl-CoA dehydrogenase (3-oxohexanoyl-CoA), EC 1.1.1.35
   3-Oxohexanoyl-CoA + H+ + NADH <=> (S)-3-Hydroxyhexanoyl-CoA + NAD+  (cytosol)
   Genes: WP_036332531.1 or WP_036340126.1 or WP_081975552.1

24. 3-hydroxyacyl-CoA dehydrogenase (3-oxohexanoyl-CoA), EC 1.1.1.35
   (S)-3-Hydroxyhexanoyl-CoA + NAD+ => 3-Oxohexanoyl-CoA + H+ + NADH  (cytosol)
   Genes: WP_036333824.1 or WP_063124226.1 or WP_081975552.1

25. Acetyl-CoA C-acyltransferase (hexanoyl-CoA) (r), EC 2.3.1.9
   Acetyl-CoA + Hexanoyl-CoA (n-C6:0CoA) <=> 3-Oxooctanoyl-CoA + CoA  (cytosol)
   Genes: WP_036332494.1 or WP_036336180.1 or WP_036338815.1 or WP_036341067.1

26. 3-hydroxyacyl-CoA dehydrogenase (3-oxooctanoyl-CoA), EC 1.1.1.35
   3-Oxooctanoyl-CoA + H+ + NADH <=> (S)-3-Hydroxyoctanoyl-CoA + NAD+  (cytosol)
   Genes: WP_036332531.1 or WP_036340126.1 or WP_081975552.1

27. 3-hydroxyacyl-CoA dehydrogenase (3-oxooctanoyl-CoA), EC 1.1.1.35
   (S)-3-Hydroxyoctanoyl-CoA + NAD+ => 3-Oxooctanoyl-CoA + H+ + NADH  (cytosol)
   Genes: WP_036333824.1 or WP_063124226.1 or WP_081975552.1

28. Acetyl-CoA C-acyltransferase (octanoyl-CoA) (r), EC 2.3.1.9
   Acetyl-CoA + Octanoyl-CoA (n-C8:0CoA) <=> 3-Oxodecanoyl-CoA + CoA  (cytosol)
   Genes: WP_036332494.1 or WP_036336180.1 or WP_036338815.1 or WP_036341067.1

29. 3-hydroxyacyl-CoA dehydrogenase (3-oxodecanoyl-CoA), EC 1.1.1.35
   3-Oxodecanoyl-CoA + H+ + NADH <=> (S)-3-Hydroxydecanoyl-CoA + NAD+  (cytosol)
   Genes: WP_036332531.1 or WP_036340126.1 or WP_081975552.1

30. 3-hydroxyacyl-CoA dehydratase (3-hydroxydecanoyl-CoA), EC 4.2.1.74
   (S)-3-Hydroxydecanoyl-CoA <=> Trans-Dec-2-enoyl-CoA + H2O  (cytosol)
   Genes: WP_036333521.1 or WP_036333673.1 or WP_036336344.1 or WP_036338650.1 or WP_036340071.1 or WP_081975521.1 or WP_081975552.1

31. Acyl-CoA dehydrogenase (decanoyl-CoA), EC 1.3.99.3
   Decanoyl-CoA (n-C10:0CoA) + FAD <=> Trans-Dec-2-enoyl-CoA + FADH2  (cytosol)
   Genes: WP_036333600.1 or WP_036333867.1 or WP_036335773.1 or WP_036335774.1 or WP_036337584.1 or WP_052091142.1

32. 3-hydroxyacyl-CoA dehydrogenase (3-oxodecanoyl-CoA), EC 1.1.1.35
   (S)-3-Hydroxydecanoyl-CoA + NAD+ => 3-Oxodecanoyl-CoA + H+ + NADH  (cytosol)
   Genes: WP_036333824.1 or WP_063124226.1 or WP_081975552.1

33. Acetyl-CoA C-acyltransferase (dodecanoyl-CoA) (r), EC 2.3.1.9
   Acetyl-CoA + Dodecanoyl-CoA (n-C12:0CoA) <=> 3-Oxotetradecanoyl-CoA + CoA  (cytosol)
   Genes: WP_036332494.1 or WP_036336180.1 or WP_036338815.1 or WP_036341067.1

34. 3-hydroxyacyl-CoA dehydrogenase (3-oxotetradecanoyl-CoA), EC 1.1.1.35
   3-Oxotetradecanoyl-CoA + H+ + NADH <=> (S)-3-Hydroxytetradecanoyl-CoA + NAD+  (cytosol)
   Genes: WP_036332531.1 or WP_036340126.1 or WP_081975552.1

35. 3-hydroxyacyl-CoA dehydrogenase (3-oxotetradecanoyl-CoA), EC 1.1.1.35
   (S)-3-Hydroxytetradecanoyl-CoA + NAD+ => 3-Oxotetradecanoyl-CoA + H+ + NADH  (cytosol)
   Genes: WP_036333824.1 or WP_063124226.1 or WP_081975552.1

36. Acetyl-CoA C-acyltransferase (tetradecanoyl-CoA) (r), EC 2.3.1.9
   Acetyl-CoA + Tetradecanoyl-CoA (n-C14:0CoA) <=> 3-Oxohexadecanoyl-CoA + CoA  (cytosol)
   Genes: WP_036332494.1 or WP_036336180.1 or WP_036338815.1 or WP_036341067.1

37. 3-hydroxyacyl-CoA dehydrogenase (3-oxohexadecanoyl-CoA), EC 1.1.1.35
   3-Oxohexadecanoyl-CoA + H+ + NADH <=> (S)-3-Hydroxyhexadecanoyl-CoA + NAD+  (cytosol)
   Genes: WP_036332531.1 or WP_036340126.1 or WP_081975552.1

38. 3-hydroxyacyl-CoA dehydrogenase (3-oxohexadecanoyl-CoA), EC 1.1.1.35
   (S)-3-Hydroxyhexadecanoyl-CoA + NAD+ => 3-Oxohexadecanoyl-CoA + H+ + NADH  (cytosol)
   Genes: WP_036333824.1 or WP_063124226.1 or WP_081975552.1

39. Acetyl-CoA acyltransferase (hexadecanoyl-CoA), (r)
   3-Oxooctadecanoyl-CoA + CoA <=> Acetyl-CoA + Palmitoyl-CoA (n-C16:0CoA)  (cytosol)
   Genes: WP_036332494.1 or WP_036336180.1 or WP_036338815.1 or WP_036341067.1

40. Acetyl-CoA carboxylase, EC 6.4.1.2
   Acetyl-CoA + ATP + Bicarbonate => ADP + H+ + Malonyl-CoA + Phosphate  (cytosol)
   Genes: WP_036336214.1 and WP_052090700.1

41. Malonyl-CoA-ACP transacylase, EC 2.3.1.86
   Acyl carrier protein + Malonyl-CoA <=> CoA + Malonyl-[acyl-carrier protein]  (cytosol)
   Genes: WP_036333925.1 or WP_036341436.1

42. Beta-ketoacyl-ACP synthase, EC 2.3.1.86
   Acetyl-ACP + H+ + Malonyl-[acyl-carrier protein] => Acyl carrier protein + Acetoacetyl-ACP + CO2  (cytosol)
   Genes: WP_036333923.1 or WP_036334427.1 or WP_036335938.1 or (WP_036333922.1 and WP_036334427.1)

43. Acetyl-CoA ACP transacylase, EC 2.3.1.86
   Acyl carrier protein + Acetyl-CoA <=> Acetyl-ACP + CoA  (cytosol)
   Genes: WP_036333923.1 or WP_036334427.1 or WP_036335938.1

44. Beta-ketoacyl-ACP synthase (2), EC 2.3.1.180
   Acetyl-CoA + H+ + Malonyl-[acyl-carrier protein] => Acetoacetyl-ACP + CO2 + CoA  (cytosol)
   Genes: WP_036333923.1 or WP_036334427.1 or WP_036335938.1 or (WP_036333922.1 and WP_036334427.1)

45. 3-hydroxy-myristoyl-ACP synthesis
   Dodecanoyl-ACP (n-C12:0ACP) + 2 H+ + Malonyl-[acyl-carrier protein] + NADPH => (R)-3-Hydroxytetradecanoyl-[acyl-carrier protein] + Acyl carrier protein + CO2 + NADP+  (cytosol)
   Genes: (WP_036332577.1 and WP_036333922.1 and WP_036334427.1) or (WP_036333922.1 and WP_036334427.1 and WP_036335520.1) or (WP_036333922.1 and WP_036334427.1 and WP_036335939.1)

46. Malonyl-ACP decarboxylase, EC 4.1.1.87
   H+ + Malonyl-[acyl-carrier protein] => Acetyl-ACP + CO2  (cytosol)
   Genes: WP_036333922.1 or WP_036333923.1 or WP_036334427.1 or WP_036335938.1

47. Acetyl-CoA C-acyltransferase (decanoyl-CoA) (r), EC 2.3.1.9
   3-Oxododecanoyl-CoA + CoA => Acetyl-CoA + Decanoyl-CoA (n-C10:0CoA)  (cytosol)
   Genes: WP_036332494.1 or WP_036336180.1 or WP_036338815.1 or WP_036341067.1

48. 3-hydroxyacyl-CoA dehydrogenase (3-oxododecanoyl-CoA), EC 1.1.1.35
   3-Oxododecanoyl-CoA + H+ + NADH <=> (S)-3-Hydroxydodecanoyl-CoA + NAD+  (cytosol)
   Genes: WP_036332531.1 or WP_036340126.1 or WP_081975552.1

49. 3-hydroxyacyl-CoA dehydrogenase (3-oxododecanoyl-CoA), EC 1.1.1.35
   (S)-3-Hydroxydodecanoyl-CoA + NAD+ => 3-Oxododecanoyl-CoA + H+ + NADH  (cytosol)
   Genes: WP_036333824.1 or WP_063124226.1 or WP_081975552.1

50. 3-hydroxyacyl-CoA dehydrogenase (3-oxooctadecanoyl-CoA), peroxisomal, EC 1.1.1.35
   3-Oxooctadecanoyl-CoA + H+ + NADH <=> (S)-3-Hydroxyoctadecanoyl-CoA + NAD+  (cytosol)
   Genes: WP_036332531.1 or WP_036340126.1 or WP_081975552.1

51. 3-hydroxyacyl-CoA dehydrogenase (3-oxooctadecanoyl-CoA), EC 1.1.1.35
   (S)-3-Hydroxyoctadecanoyl-CoA + NAD+ => 3-Oxooctadecanoyl-CoA + H+ + NADH  (cytosol)
   Genes: WP_063124226.1 or WP_081975552.1